Polyketide sugar unit biosynthesis - Geobacillus icigianus
KEGG pathway gic00523
Organism: Geobacillus icigianus (Prokaryotes > Bacteria > Bacilli > Geobacillus)
Genes are placed on KEGG's reference pathway by orthology. The organism may not use every step.
Only part of this genome's gene assignments is listed here.
Class: Metabolism > Metabolism of terpenoids and polyketides

[Reactions]
* D-Glucose 1-phosphate => dTDP-glucose. dTTP + D-Glucose 1-phosphate <=> Diphosphate + dTDP-glucose (R02328, EC 2.7.7.24). Catalysed by glucose-1-phosphate thymidylyltransferase: rfbA (ACPVTF_17420).
